Organism: Zea mays CML277
Source: MaizeGDB_E2P2_CML277 E2P2 pathway table (computationally predicted pathway/genome database)

Reactions in order:
1. coniferyl alcohol + acetyl-CoA => coniferyl acetate + coenzyme A (EC 2.3.1.224)
   no enzyme is linked to this step in the database
2. coniferyl acetate + NADPH => isoeugenol + acetate + NADP+ (EC 1.1.1.319)
   no enzyme is linked to this step in the database
3. coniferyl acetate + NADPH => eugenol + acetate + NADP+ (EC 1.1.1.318)
   enzyme: eugenol synthase, encoded by Zm00024ab060740, Zm00024ab128860, Zm00024ab346690
   follows step 1

Genes (3): Zm00024ab060740, Zm00024ab128860, Zm00024ab346690

The pathway described above is: eugenol and isoeugenol biosynthesis

Identifier: PWY-5859
Pathway class: Cinnamate Biosynthesis
Linked pathways: coniferyl alcohol -> phenylpropanoid biosynthesis
Evidence in the reference record: computational

Summary (from the reference record of this pathway):
Eugenol and isoeugenol are scent volatiles of the phenylpropene type that plants emit as attractants and in defense. The phenylpropenes have a phenyl ring with a propenyl side chain derived from coumaryl, coniferyl and sinapyl alcohol which precursors of the lignin biosynthetic pathway [PMID 17912370]. Eugenol has been in the forefront of the spice trade since ancient times, the food-preserving and analgesic properties of eugenol-rich clove has led discoveries of new nations and trade routes. The characteristic scent of basil plant is due to the volatile eugenol, produced by the enzyme eugenol synthase [PMID 17912370]. The antimicrobial properties of neutrophils are shown to be inhibited by eugenol [PMID 18215676]. Different plants emit them in combinations of varying amounts which imparts the distinctive aromas of flowers, in Clarkia the flowers emit an equal mixture of eugenol and isogenol giving them strong scents [PMID 18208524] and in Petunia the flowers emit more isoeugenol and small amounts of eugenol having odor similar to freshly cut herbs. The emission of these scent volatiles are diurnal in Petunia, the maximum being at midnight [PMID 17241449].
